Propanoyl-CoA degradation in Rubellimicrobium thermophilum DSM 16684

Class: Metabolic intermediate metabolism. Proteins placed by automatic annotation (unreviewed entries).

Sub-pathway: succinyl-CoA from propanoyl-CoA
Step 1 of 3: propionyl-CoA carboxylase (EC 6.4.1.3). Genes: ruthe_01432 (S9S906)
  propanoyl-CoA + hydrogencarbonate + ATP = (S)-methylmalonyl-CoA + ADP + phosphate + H(+) [RHEA:23720]
